Organism: Agrilutibacter terrestris. Proteins placed by automatic annotation (unreviewed entries).

Sub-pathway: (S)-dihydroorotate from bicarbonate
Step 1 of 3: carbamoyl-phosphate synthase (glutamine-hydrolyzing) (EC 6.3.5.5); glutaminase (EC 3.5.1.2). Genes: carA (H8B22_00310, A0A7H0FXI3)
  hydrogencarbonate + L-glutamine + 2 ATP + H2O = carbamoyl phosphate + L-glutamate + 2 ADP + phosphate + 2 H(+) [RHEA:18633]
  L-glutamine + H2O = L-glutamate + NH4(+) [RHEA:15889]
Step 1 of 3: carbamoyl-phosphate synthase (glutamine-hydrolyzing) (EC 6.3.5.5); carbamoyl-phosphate synthase (ammonia) (EC 6.3.4.16). Genes: carB (H8B22_00300, A0A7H0FXI1)
  hydrogencarbonate + L-glutamine + 2 ATP + H2O = carbamoyl phosphate + L-glutamate + 2 ADP + phosphate + 2 H(+) [RHEA:18633]
  hydrogencarbonate + NH4(+) + 2 ATP = carbamoyl phosphate + 2 ADP + phosphate + 2 H(+) [RHEA:18029]
Step 2 of 3: aspartate carbamoyltransferase (EC 2.1.3.2). Genes: pyrB (H8B22_02880, A0A7H0FYS2)
  carbamoyl phosphate + L-aspartate = N-carbamoyl-L-aspartate + phosphate + H(+) [RHEA:20013]

Sub-pathway: orotate from (S)-dihydroorotate (quinone route)
Step 1 of 1: dihydroorotate dehydrogenase (quinone) (EC 1.3.5.2). Genes: pyrD (H8B22_01650, A0A7H0FY63)
  (S)-dihydroorotate + a quinone = orotate + a quinol [RHEA:30187]

Sub-pathway: UMP from orotate
Step 1 of 2: orotate phosphoribosyltransferase (EC 2.4.2.10). Genes: pyrE (H8B22_06495, A0A7H0G0M4)
  orotidine 5'-phosphate + diphosphate = orotate + 5-phospho-alpha-D-ribose 1-diphosphate [RHEA:10380]
Step 2 of 2: orotidine-5'-phosphate decarboxylase (EC 4.1.1.23). Genes: pyrF (H8B22_03905, A0A7H0FZB0)
  orotidine 5'-phosphate + H(+) = UMP + CO2 [RHEA:11596]

Pathway: UMP biosynthesis via de novo pathway (pyrimidine metabolism) in Agrilutibacter terrestris.
